# Fatty acid biosynthesis - Sporanaerobacter sp. UW_FK_SPOR1_1
KEGG pathway spok00061
Organism: Sporanaerobacter sp. UW_FK_SPOR1_1 (Prokaryotes > Bacteria > other Bacillota > Sporanaerobacter)
The steps and any description are KEGG's general ones. This genome's genes are matched to them by orthology.
Only part of this genome's gene assignments is listed here.
Class: Metabolism > Lipid metabolism

## Reactions
- Acetyl-[acyl-carrier protein] + Malonyl-[acyl-carrier protein] => Acetoacetyl-[acp]. Acetyl-[acyl-carrier protein] + Malonyl-[acyl-carrier protein] <=> Acetoacetyl-[acp] + CO2 + Acyl-carrier protein (R04355, EC 2.3.1.179). Catalysed by 3-oxoacyl-[acyl-carrier-protein] synthase II: fabF (ACFWUA_07580).
- Butyryl-[acp] + Malonyl-[acyl-carrier protein] => 3-Oxohexanoyl-[acp]. Butyryl-[acp] + Malonyl-[acyl-carrier protein] <=> 3-Oxohexanoyl-[acp] + CO2 + Acyl-carrier protein (R04952, EC 2.3.1.179). Catalysed by 3-oxoacyl-[acyl-carrier-protein] synthase II: fabF.
- Hexanoyl-[acp] + Malonyl-[acyl-carrier protein] => 3-Oxooctanoyl-[acp]. Hexanoyl-[acp] + Malonyl-[acyl-carrier protein] <=> 3-Oxooctanoyl-[acp] + CO2 + Acyl-carrier protein (R04957, EC 2.3.1.179). Catalysed by 3-oxoacyl-[acyl-carrier-protein] synthase II: fabF.
- Octanoyl-[acp] + Malonyl-[acyl-carrier protein] => 3-Oxodecanoyl-[acp]. Octanoyl-[acp] + Malonyl-[acyl-carrier protein] <=> 3-Oxodecanoyl-[acp] + CO2 + Acyl-carrier protein (R04960, EC 2.3.1.179). Catalysed by 3-oxoacyl-[acyl-carrier-protein] synthase II: fabF.
- Decanoyl-[acp] + Malonyl-[acyl-carrier protein] => 3-Oxododecanoyl-[acp]. Decanoyl-[acp] + Malonyl-[acyl-carrier protein] <=> 3-Oxododecanoyl-[acp] + CO2 + Acyl-carrier protein (R04963, EC 2.3.1.179). Catalysed by 3-oxoacyl-[acyl-carrier-protein] synthase II: fabF.
- Dodecanoyl-[acyl-carrier protein] + Malonyl-[acyl-carrier protein] => 3-Oxotetradecanoyl-[acp]. Dodecanoyl-[acyl-carrier protein] + Malonyl-[acyl-carrier protein] <=> 3-Oxotetradecanoyl-[acp] + CO2 + Acyl-carrier protein (R04726, EC 2.3.1.179). Catalysed by 3-oxoacyl-[acyl-carrier-protein] synthase II: fabF.
- Tetradecanoyl-[acp] + Malonyl-[acyl-carrier protein] => 3-Oxohexadecanoyl-[acp]. Tetradecanoyl-[acp] + Malonyl-[acyl-carrier protein] <=> 3-Oxohexadecanoyl-[acp] + CO2 + Acyl-carrier protein (R04968, EC 2.3.1.179). Catalysed by 3-oxoacyl-[acyl-carrier-protein] synthase II: fabF.
- Acyl-[acyl-carrier protein] + Malonyl-[acyl-carrier protein] => 3-Oxoacyl-[acyl-carrier protein]. Acyl-[acyl-carrier protein] + Malonyl-[acyl-carrier protein] <=> 3-Oxoacyl-[acyl-carrier protein] + CO2 + Acyl-carrier protein (R02768, EC 2.3.1.179). Catalysed by 3-oxoacyl-[acyl-carrier-protein] synthase II: fabF.
- Hexadecanoyl-[acp] + Malonyl-[acyl-carrier protein] => 3-Oxostearoyl-[acp]. Hexadecanoyl-[acp] + Malonyl-[acyl-carrier protein] <=> 3-Oxostearoyl-[acp] + Acyl-carrier protein + CO2 (R07762, EC 2.3.1.179). Catalysed by 3-oxoacyl-[acyl-carrier-protein] synthase II: fabF.

## Modules complete in this genome
- Fatty acid biosynthesis, elongation (M00083)
